# Quorum sensing - Jatrophihabitans telluris
KEGG pathway jtl02024
Organism: Jatrophihabitans telluris (Prokaryotes > Bacteria > Actinomycetota > Jatrophihabitans)
Projected from a reference pathway through KEGG orthologs, so not all of it need apply to this organism.
Only part of this genome's gene assignments is listed here.
Class: Cellular Processes > Cellular community - prokaryotes

Quorum sensing (QS) is a regulatory system that allows bacteria to share information about cell density and adjust gene expression accordingly. All QS bacteria produce and release chemical signal molecules called autoinducers (AIs) that increase in concentration as a function of cell density. The most commonly studied AIs belong to one of the following three categories: acylated homoserine lactones, also referred to as AI-1, used by Gram-negative bacteria; peptide signals, used by Gram-positive bacteria; and AI-2, used by both Gram-negative and Gram-positive bacteria. QS can be divided into at least 4 steps: production of AIs by the bacterial cell; release of AIs, either actively or passively, into the surrounding environment; recognition of AIs by specific receptors; and leading to changes in gene regulation once they exceed a threshold concentration. The processes controlled by QS include virulence, competence, conjugation, antibiotic production, motility, sporulation, and biofilm formation.

Genes
M6D93_02155: phospholipase C, phosphocholine-specific [K01114; EC 3.1.4.3]
M6D93_11995: hypothetical protein [K01114; EC 3.1.4.3]
M6D93_02450: AMP-binding protein [K01897; EC 6.2.1.3]
M6D93_13120: long-chain fatty acid--CoA ligase [K01897; EC 6.2.1.3]
M6D93_00300: ABC transporter ATP-binding protein [K01995]
M6D93_02945: ATP-binding cassette domain-containing protein [K01995]
M6D93_11615: branched-chain amino acid ABC transporter ATP-binding protein/permease [K01995]
M6D93_12615: ABC transporter ATP-binding protein [K01995]
M6D93_00305: ABC transporter ATP-binding protein [K01996]
M6D93_02950: ABC transporter ATP-binding protein [K01996]
M6D93_11620: ABC transporter ATP-binding protein [K01996]
M6D93_12610: ABC transporter ATP-binding protein [K01996]
M6D93_00290: branched-chain amino acid ABC transporter permease [K01997]
M6D93_02935: branched-chain amino acid ABC transporter permease [K01997]
M6D93_11610: branched-chain amino acid ABC transporter permease [K01997]
M6D93_12625: branched-chain amino acid ABC transporter permease [K01997]
M6D93_00295: branched-chain amino acid ABC transporter permease [K01998]
M6D93_02940: branched-chain amino acid ABC transporter permease [K01998]
M6D93_12620: hypothetical protein [K01998]
M6D93_00285: amino acid ABC transporter substrate-binding protein [K01999]
M6D93_02955: ABC transporter substrate-binding protein [K01999]
M6D93_11605: amino acid ABC transporter substrate-binding protein [K01999]
M6D93_12630: branched-chain amino acid ABC transporter substrate-binding protein [K01999]
M6D93_15610: ABC transporter ATP-binding protein [K02031]
M6D93_15605: dipeptide ABC transporter ATP-binding protein [K02032]
M6D93_03150: ABC transporter permease [K02033]
M6D93_12390: ABC transporter permease [K02033]
M6D93_15615: ABC transporter permease [K02033]
M6D93_03155: ABC transporter permease [K02034]
M6D93_12385: ABC transporter permease [K02034]
M6D93_15625: ABC transporter permease [K02034]
M6D93_03145: ABC transporter substrate-binding protein [K02035]
M6D93_15620: ABC transporter substrate-binding protein [K02035]
M6D93_00990: ABC transporter ATP-binding protein [K02052]
M6D93_00985: ABC transporter permease subunit [K02053]
M6D93_00980: ABC transporter permease subunit [K02054]
M6D93_00975: ABC transporter substrate-binding protein [K02055]
secA (M6D93_06715): preprotein translocase subunit SecA [K03070; EC 7.4.2.8]
secE (M6D93_17320): preprotein translocase subunit SecE [K03073]
secG (M6D93_09280): preprotein translocase subunit SecG [K03075]
secY (M6D93_17035): preprotein translocase subunit SecY [K03076]
ffh (M6D93_08305): signal recognition particle subunit SRP54 [K03106; EC 3.6.5.4]
ftsY (M6D93_08225): fused signal recognition particle receptor [K03110]
yidC (M6D93_00765): YidC/Oxa1 family membrane protein insertase [K03217]
M6D93_12380: ABC transporter ATP-binding protein [K10823]
M6D93_17995: Crp/Fnr family transcriptional regulator [K10914]
ribD (M6D93_08730): bifunctional diaminohydroxyphosphoribosylaminopyrimidine deaminase/5-amino-6-(5-phosphoribosylamino)uracil reductase RibD [K11752; EC 3.5.4.26, 1.1.1.193]
M6D93_03160: ABC transporter ATP-binding protein [K15583]
